Organism: Homo sapiens
Evidence: text mining, prediction, high-throughput screens or automatic expansion of pathway diagrams; not curated as such by hand

Text-mined or predicted regulation:
Transcription factors without a cited paper, each regulates transcription of [this gene product]: CEBPA, E2F1, EGR1, FOS, FOXA1, GATA3, STAT1 [PAZAR, DoRothEA confidence D]; ZNF766 [ReMap, DoRothEA confidence D]

Target: ANKRD35
Identifier: Q8N283
Protein name: Ankyrin repeat domain-containing protein 35